One subsystem of ecModel_batch (Yeast-Species-GEMs, ec_Saccharomyces_cerevisiae_GEM), a genome-scale metabolic model of Saccharomyces cerevisiae S288C: 1191 reactions and 42 genes (part 7 of 11).

775. MLCL (1-18:1, 2-16:1, 4-16:1):PC (1-18:0, 2-18:1) acyltransferase, mitochondrial membrane (No1)
   monolysocardiolipin (1-18:1, 2-16:1, 4-16:1) [mitochondrial membrane] + phosphatidylcholine (1-18:0, 2-18:1) [mitochondrial membrane] + 8.2305e-06 prot_Q06510 [cytoplasm] → cardiolipin (1-18:1, 2-16:1, 3-18:1, 4-16:1) [mitochondrial membrane] + 1-acylglycerophosphocholine (18:0) [mitochondrial membrane]
   Genes: TAZ1

776. MLCL (1-18:1, 2-16:1, 4-16:1):PC (1-18:0, 2-18:1) acyltransferase, mitochondrial membrane (reversible) (No1)
   cardiolipin (1-18:1, 2-16:1, 3-18:1, 4-16:1) [mitochondrial membrane] + 1-acylglycerophosphocholine (18:0) [mitochondrial membrane] + 8.2305e-06 prot_Q06510 [cytoplasm] → monolysocardiolipin (1-18:1, 2-16:1, 4-16:1) [mitochondrial membrane] + phosphatidylcholine (1-18:0, 2-18:1) [mitochondrial membrane]
   Genes: TAZ1

777. MLCL (1-18:1, 2-16:1, 4-16:1):PC (1-18:1, 2-18:1) acyltransferase, mitochondrial membrane (No1)
   monolysocardiolipin (1-18:1, 2-16:1, 4-16:1) [mitochondrial membrane] + phosphatidylcholine (1-18:1, 2-18:1) [mitochondrial membrane] + 8.2305e-06 prot_Q06510 [cytoplasm] → cardiolipin (1-18:1, 2-16:1, 3-18:1, 4-16:1) [mitochondrial membrane] + 1-acylglycerophosphocholine (18:1) [mitochondrial membrane]
   Genes: TAZ1

778. MLCL (1-18:1, 2-16:1, 4-16:1):PC (1-18:1, 2-18:1) acyltransferase, mitochondrial membrane (reversible) (No1)
   cardiolipin (1-18:1, 2-16:1, 3-18:1, 4-16:1) [mitochondrial membrane] + 1-acylglycerophosphocholine (18:1) [mitochondrial membrane] + 8.2305e-06 prot_Q06510 [cytoplasm] → monolysocardiolipin (1-18:1, 2-16:1, 4-16:1) [mitochondrial membrane] + phosphatidylcholine (1-18:1, 2-18:1) [mitochondrial membrane]
   Genes: TAZ1

779. MLCL (2-16:1, 3-18:0, 4-16:1):PC (1-18:1, 2-18:1) acyltransferase, mitochondrial membrane (No1)
   monolysocardiolipin (2-16:1, 3-18:0, 4-16:1) [mitochondrial membrane] + phosphatidylcholine (1-18:1, 2-18:1) [mitochondrial membrane] + 8.2305e-06 prot_Q06510 [cytoplasm] → cardiolipin (1-18:1, 2-16:1, 3-18:0, 4-16:1) [mitochondrial membrane] + 1-acylglycerophosphocholine (18:1) [mitochondrial membrane]
   Genes: TAZ1

780. CL (1-18:1, 2-16:1, 3-18:0, 4-16:1) phospholipase (3-position), mitochondrial membrane (No1)
   H2O [mitochondrial membrane] + cardiolipin (1-18:1, 2-16:1, 3-18:0, 4-16:1) [mitochondrial membrane] + 1.7253e-06 prot_P53264 [cytoplasm] → H+ [mitochondrial membrane] + stearate [mitochondrial membrane] + monolysocardiolipin (1-18:1, 2-16:1, 4-16:1) [mitochondrial membrane]
   Genes: CLD1

781. MLCL (2-16:1, 3-18:0, 4-16:1):PC (1-16:0, 2-18:1) acyltransferase, mitochondrial membrane (reversible) (No1)
   cardiolipin (1-18:1, 2-16:1, 3-18:0, 4-16:1) [mitochondrial membrane] + 1-acylglycerophosphocholine (16:0) [mitochondrial membrane] + 8.2305e-06 prot_Q06510 [cytoplasm] → monolysocardiolipin (2-16:1, 3-18:0, 4-16:1) [mitochondrial membrane] + phosphatidylcholine (1-16:0, 2-18:1) [mitochondrial membrane]
   Genes: TAZ1

782. MLCL (2-16:1, 3-18:0, 4-16:1):PC (1-16:0, 2-16:1) acyltransferase, mitochondrial membrane (No1)
   monolysocardiolipin (2-16:1, 3-18:0, 4-16:1) [mitochondrial membrane] + phosphatidylcholine (1-16:0, 2-16:1) [mitochondrial membrane] + 8.2305e-06 prot_Q06510 [cytoplasm] → cardiolipin (1-16:1, 2-16:1, 3-18:0, 4-16:1) [mitochondrial membrane] + 1-acylglycerophosphocholine (16:0) [mitochondrial membrane]
   Genes: TAZ1

783. CL (1-16:1, 2-16:1, 3-18:0, 4-16:1) phospholipase (3-position), mitochondrial membrane (No1)
   H2O [mitochondrial membrane] + cardiolipin (1-16:1, 2-16:1, 3-18:0, 4-16:1) [mitochondrial membrane] + 1.7253e-06 prot_P53264 [cytoplasm] → H+ [mitochondrial membrane] + stearate [mitochondrial membrane] + monolysocardiolipin (1-16:1, 2-16:1, 4-16:1) [mitochondrial membrane]
   Genes: CLD1

784. MLCL (2-16:1, 3-18:0, 4-16:1):PC (1-16:0, 2-16:1) acyltransferase, mitochondrial membrane (reversible) (No1)
   cardiolipin (1-16:1, 2-16:1, 3-18:0, 4-16:1) [mitochondrial membrane] + 1-acylglycerophosphocholine (16:0) [mitochondrial membrane] + 8.2305e-06 prot_Q06510 [cytoplasm] → monolysocardiolipin (2-16:1, 3-18:0, 4-16:1) [mitochondrial membrane] + phosphatidylcholine (1-16:0, 2-16:1) [mitochondrial membrane]
   Genes: TAZ1

785. MLCL (2-16:1, 3-18:0, 4-16:1):PC (1-16:1, 2-16:1) acyltransferase, mitochondrial membrane (No1)
   monolysocardiolipin (2-16:1, 3-18:0, 4-16:1) [mitochondrial membrane] + phosphatidylcholine (1-16:1, 2-16:1) [mitochondrial membrane] + 8.2305e-06 prot_Q06510 [cytoplasm] → cardiolipin (1-16:1, 2-16:1, 3-18:0, 4-16:1) [mitochondrial membrane] + 1-acylglycerophosphocholine (16:1) [mitochondrial membrane]
   Genes: TAZ1

786. MLCL (2-16:1, 3-18:0, 4-16:1):PC (1-16:1, 2-16:1) acyltransferase, mitochondrial membrane (reversible) (No1)
   cardiolipin (1-16:1, 2-16:1, 3-18:0, 4-16:1) [mitochondrial membrane] + 1-acylglycerophosphocholine (16:1) [mitochondrial membrane] + 8.2305e-06 prot_Q06510 [cytoplasm] → monolysocardiolipin (2-16:1, 3-18:0, 4-16:1) [mitochondrial membrane] + phosphatidylcholine (1-16:1, 2-16:1) [mitochondrial membrane]
   Genes: TAZ1

787. MLCL (2-16:1, 3-18:0, 4-16:1):PC (1-18:0, 2-16:1) acyltransferase, mitochondrial membrane (No1)
   monolysocardiolipin (2-16:1, 3-18:0, 4-16:1) [mitochondrial membrane] + phosphatidylcholine (1-18:0, 2-16:1) [mitochondrial membrane] + 8.2305e-06 prot_Q06510 [cytoplasm] → cardiolipin (1-16:1, 2-16:1, 3-18:0, 4-16:1) [mitochondrial membrane] + 1-acylglycerophosphocholine (18:0) [mitochondrial membrane]
   Genes: TAZ1

788. MLCL (2-16:1, 3-18:0, 4-16:1):PC (1-18:0, 2-16:1) acyltransferase, mitochondrial membrane (reversible) (No1)
   cardiolipin (1-16:1, 2-16:1, 3-18:0, 4-16:1) [mitochondrial membrane] + 1-acylglycerophosphocholine (18:0) [mitochondrial membrane] + 8.2305e-06 prot_Q06510 [cytoplasm] → monolysocardiolipin (2-16:1, 3-18:0, 4-16:1) [mitochondrial membrane] + phosphatidylcholine (1-18:0, 2-16:1) [mitochondrial membrane]
   Genes: TAZ1

789. MLCL (2-16:1, 3-18:0, 4-16:1):PC (1-18:1, 2-16:1) acyltransferase, mitochondrial membrane (No1)
   monolysocardiolipin (2-16:1, 3-18:0, 4-16:1) [mitochondrial membrane] + phosphatidylcholine (1-18:1, 2-16:1) [mitochondrial membrane] + 8.2305e-06 prot_Q06510 [cytoplasm] → cardiolipin (1-16:1, 2-16:1, 3-18:0, 4-16:1) [mitochondrial membrane] + 1-acylglycerophosphocholine (18:1) [mitochondrial membrane]
   Genes: TAZ1

790. MLCL (2-16:1, 3-18:0, 4-16:1):PC (1-18:1, 2-16:1) acyltransferase, mitochondrial membrane (reversible) (No1)
   cardiolipin (1-16:1, 2-16:1, 3-18:0, 4-16:1) [mitochondrial membrane] + 1-acylglycerophosphocholine (18:1) [mitochondrial membrane] + 8.2305e-06 prot_Q06510 [cytoplasm] → monolysocardiolipin (2-16:1, 3-18:0, 4-16:1) [mitochondrial membrane] + phosphatidylcholine (1-18:1, 2-16:1) [mitochondrial membrane]
   Genes: TAZ1

791. MLCL (2-16:1, 3-18:0, 4-16:1):PC (1-16:0, 2-18:1) acyltransferase, mitochondrial membrane (No1)
   monolysocardiolipin (2-16:1, 3-18:0, 4-16:1) [mitochondrial membrane] + phosphatidylcholine (1-16:0, 2-18:1) [mitochondrial membrane] + 8.2305e-06 prot_Q06510 [cytoplasm] → cardiolipin (1-18:1, 2-16:1, 3-18:0, 4-16:1) [mitochondrial membrane] + 1-acylglycerophosphocholine (16:0) [mitochondrial membrane]
   Genes: TAZ1

792. MLCL (2-16:1, 3-18:0, 4-16:1):PC (1-16:1, 2-18:1) acyltransferase, mitochondrial membrane (reversible) (No1)
   cardiolipin (1-18:1, 2-16:1, 3-18:0, 4-16:1) [mitochondrial membrane] + 1-acylglycerophosphocholine (16:1) [mitochondrial membrane] + 8.2305e-06 prot_Q06510 [cytoplasm] → monolysocardiolipin (2-16:1, 3-18:0, 4-16:1) [mitochondrial membrane] + phosphatidylcholine (1-16:1, 2-18:1) [mitochondrial membrane]
   Genes: TAZ1

793. MLCL (2-16:1, 3-18:0, 4-16:1):PC (1-16:1, 2-18:1) acyltransferase, mitochondrial membrane (No1)
   monolysocardiolipin (2-16:1, 3-18:0, 4-16:1) [mitochondrial membrane] + phosphatidylcholine (1-16:1, 2-18:1) [mitochondrial membrane] + 8.2305e-06 prot_Q06510 [cytoplasm] → cardiolipin (1-18:1, 2-16:1, 3-18:0, 4-16:1) [mitochondrial membrane] + 1-acylglycerophosphocholine (16:1) [mitochondrial membrane]
   Genes: TAZ1

794. MLCL (2-16:1, 3-18:0, 4-16:1):PC (1-18:0, 2-18:1) acyltransferase, mitochondrial membrane (reversible) (No1)
   cardiolipin (1-18:1, 2-16:1, 3-18:0, 4-16:1) [mitochondrial membrane] + 1-acylglycerophosphocholine (18:0) [mitochondrial membrane] + 8.2305e-06 prot_Q06510 [cytoplasm] → monolysocardiolipin (2-16:1, 3-18:0, 4-16:1) [mitochondrial membrane] + phosphatidylcholine (1-18:0, 2-18:1) [mitochondrial membrane]
   Genes: TAZ1

795. MLCL (2-16:1, 3-18:0, 4-16:1):PC (1-18:0, 2-18:1) acyltransferase, mitochondrial membrane (No1)
   monolysocardiolipin (2-16:1, 3-18:0, 4-16:1) [mitochondrial membrane] + phosphatidylcholine (1-18:0, 2-18:1) [mitochondrial membrane] + 8.2305e-06 prot_Q06510 [cytoplasm] → cardiolipin (1-18:1, 2-16:1, 3-18:0, 4-16:1) [mitochondrial membrane] + 1-acylglycerophosphocholine (18:0) [mitochondrial membrane]
   Genes: TAZ1

796. MLCL (2-16:1, 3-18:0, 4-16:1):PC (1-18:1, 2-18:1) acyltransferase, mitochondrial membrane (reversible) (No1)
   cardiolipin (1-18:1, 2-16:1, 3-18:0, 4-16:1) [mitochondrial membrane] + 1-acylglycerophosphocholine (18:1) [mitochondrial membrane] + 8.2305e-06 prot_Q06510 [cytoplasm] → monolysocardiolipin (2-16:1, 3-18:0, 4-16:1) [mitochondrial membrane] + phosphatidylcholine (1-18:1, 2-18:1) [mitochondrial membrane]
   Genes: TAZ1

797. MLCL (2-16:1, 3-16:0, 4-18:1):PC (1-18:1, 2-18:1) acyltransferase, mitochondrial membrane (No1)
   monolysocardiolipin (2-16:1, 3-16:0, 4-18:1) [mitochondrial membrane] + phosphatidylcholine (1-18:1, 2-18:1) [mitochondrial membrane] + 8.2305e-06 prot_Q06510 [cytoplasm] → cardiolipin (1-18:1, 2-16:1, 3-16:0, 4-18:1) [mitochondrial membrane] + 1-acylglycerophosphocholine (18:1) [mitochondrial membrane]
   Genes: TAZ1

798. CL (1-18:1, 2-16:1, 3-16:0, 4-18:1) phospholipase (3-position), mitochondrial membrane (No1)
   H2O [mitochondrial membrane] + cardiolipin (1-18:1, 2-16:1, 3-16:0, 4-18:1) [mitochondrial membrane] + 1.7253e-06 prot_P53264 [cytoplasm] → H+ [mitochondrial membrane] + palmitate [mitochondrial membrane] + monolysocardiolipin (1-18:1, 2-16:1, 4-18:1) [mitochondrial membrane]
   Genes: CLD1

799. MLCL (1-18:1, 2-16:1, 4-18:1):PC (1-16:0, 2-16:1) acyltransferase, mitochondrial membrane (No1)
   monolysocardiolipin (1-18:1, 2-16:1, 4-18:1) [mitochondrial membrane] + phosphatidylcholine (1-16:0, 2-16:1) [mitochondrial membrane] + 8.2305e-06 prot_Q06510 [cytoplasm] → cardiolipin (1-18:1, 2-16:1, 3-16:1, 4-18:1) [mitochondrial membrane] + 1-acylglycerophosphocholine (16:0) [mitochondrial membrane]
   Genes: TAZ1

800. MLCL (2-16:1, 3-16:1, 4-18:1):PC (1-16:0, 2-18:1) acyltransferase, mitochondrial membrane (reversible) (No1)
   cardiolipin (1-18:1, 2-16:1, 3-16:1, 4-18:1) [mitochondrial membrane] + 1-acylglycerophosphocholine (16:0) [mitochondrial membrane] + 8.2305e-06 prot_Q06510 [cytoplasm] → monolysocardiolipin (2-16:1, 3-16:1, 4-18:1) [mitochondrial membrane] + phosphatidylcholine (1-16:0, 2-18:1) [mitochondrial membrane]
   Genes: TAZ1

801. MLCL (2-16:1, 3-16:1, 4-18:1):PC (1-16:0, 2-16:1) acyltransferase, mitochondrial membrane (No1)
   monolysocardiolipin (2-16:1, 3-16:1, 4-18:1) [mitochondrial membrane] + phosphatidylcholine (1-16:0, 2-16:1) [mitochondrial membrane] + 8.2305e-06 prot_Q06510 [cytoplasm] → cardiolipin (1-16:1, 2-16:1, 3-16:1, 4-18:1) [mitochondrial membrane] + 1-acylglycerophosphocholine (16:0) [mitochondrial membrane]
   Genes: TAZ1

802. MLCL (2-16:1, 3-16:1, 4-18:1):PC (1-16:0, 2-16:1) acyltransferase, mitochondrial membrane (reversible) (No1)
   cardiolipin (1-16:1, 2-16:1, 3-16:1, 4-18:1) [mitochondrial membrane] + 1-acylglycerophosphocholine (16:0) [mitochondrial membrane] + 8.2305e-06 prot_Q06510 [cytoplasm] → monolysocardiolipin (2-16:1, 3-16:1, 4-18:1) [mitochondrial membrane] + phosphatidylcholine (1-16:0, 2-16:1) [mitochondrial membrane]
   Genes: TAZ1

803. MLCL (2-16:1, 3-16:1, 4-18:1):PC (1-16:1, 2-16:1) acyltransferase, mitochondrial membrane (No1)
   monolysocardiolipin (2-16:1, 3-16:1, 4-18:1) [mitochondrial membrane] + phosphatidylcholine (1-16:1, 2-16:1) [mitochondrial membrane] + 8.2305e-06 prot_Q06510 [cytoplasm] → cardiolipin (1-16:1, 2-16:1, 3-16:1, 4-18:1) [mitochondrial membrane] + 1-acylglycerophosphocholine (16:1) [mitochondrial membrane]
   Genes: TAZ1

804. MLCL (2-16:1, 3-16:1, 4-18:1):PC (1-16:1, 2-16:1) acyltransferase, mitochondrial membrane (reversible) (No1)
   cardiolipin (1-16:1, 2-16:1, 3-16:1, 4-18:1) [mitochondrial membrane] + 1-acylglycerophosphocholine (16:1) [mitochondrial membrane] + 8.2305e-06 prot_Q06510 [cytoplasm] → monolysocardiolipin (2-16:1, 3-16:1, 4-18:1) [mitochondrial membrane] + phosphatidylcholine (1-16:1, 2-16:1) [mitochondrial membrane]
   Genes: TAZ1

805. MLCL (2-16:1, 3-16:1, 4-18:1):PC (1-18:0, 2-16:1) acyltransferase, mitochondrial membrane (No1)
   monolysocardiolipin (2-16:1, 3-16:1, 4-18:1) [mitochondrial membrane] + phosphatidylcholine (1-18:0, 2-16:1) [mitochondrial membrane] + 8.2305e-06 prot_Q06510 [cytoplasm] → cardiolipin (1-16:1, 2-16:1, 3-16:1, 4-18:1) [mitochondrial membrane] + 1-acylglycerophosphocholine (18:0) [mitochondrial membrane]
   Genes: TAZ1

806. MLCL (2-16:1, 3-16:1, 4-18:1):PC (1-18:0, 2-16:1) acyltransferase, mitochondrial membrane (reversible) (No1)
   cardiolipin (1-16:1, 2-16:1, 3-16:1, 4-18:1) [mitochondrial membrane] + 1-acylglycerophosphocholine (18:0) [mitochondrial membrane] + 8.2305e-06 prot_Q06510 [cytoplasm] → monolysocardiolipin (2-16:1, 3-16:1, 4-18:1) [mitochondrial membrane] + phosphatidylcholine (1-18:0, 2-16:1) [mitochondrial membrane]
   Genes: TAZ1

807. MLCL (2-16:1, 3-16:1, 4-18:1):PC (1-18:1, 2-16:1) acyltransferase, mitochondrial membrane (No1)
   monolysocardiolipin (2-16:1, 3-16:1, 4-18:1) [mitochondrial membrane] + phosphatidylcholine (1-18:1, 2-16:1) [mitochondrial membrane] + 8.2305e-06 prot_Q06510 [cytoplasm] → cardiolipin (1-16:1, 2-16:1, 3-16:1, 4-18:1) [mitochondrial membrane] + 1-acylglycerophosphocholine (18:1) [mitochondrial membrane]
   Genes: TAZ1

808. MLCL (2-16:1, 3-16:1, 4-18:1):PC (1-18:1, 2-16:1) acyltransferase, mitochondrial membrane (reversible) (No1)
   cardiolipin (1-16:1, 2-16:1, 3-16:1, 4-18:1) [mitochondrial membrane] + 1-acylglycerophosphocholine (18:1) [mitochondrial membrane] + 8.2305e-06 prot_Q06510 [cytoplasm] → monolysocardiolipin (2-16:1, 3-16:1, 4-18:1) [mitochondrial membrane] + phosphatidylcholine (1-18:1, 2-16:1) [mitochondrial membrane]
   Genes: TAZ1

809. MLCL (2-16:1, 3-16:1, 4-18:1):PC (1-16:0, 2-18:1) acyltransferase, mitochondrial membrane (No1)
   monolysocardiolipin (2-16:1, 3-16:1, 4-18:1) [mitochondrial membrane] + phosphatidylcholine (1-16:0, 2-18:1) [mitochondrial membrane] + 8.2305e-06 prot_Q06510 [cytoplasm] → cardiolipin (1-18:1, 2-16:1, 3-16:1, 4-18:1) [mitochondrial membrane] + 1-acylglycerophosphocholine (16:0) [mitochondrial membrane]
   Genes: TAZ1

810. MLCL (2-16:1, 3-16:1, 4-18:1):PC (1-16:1, 2-18:1) acyltransferase, mitochondrial membrane (reversible) (No1)
   cardiolipin (1-18:1, 2-16:1, 3-16:1, 4-18:1) [mitochondrial membrane] + 1-acylglycerophosphocholine (16:1) [mitochondrial membrane] + 8.2305e-06 prot_Q06510 [cytoplasm] → monolysocardiolipin (2-16:1, 3-16:1, 4-18:1) [mitochondrial membrane] + phosphatidylcholine (1-16:1, 2-18:1) [mitochondrial membrane]
   Genes: TAZ1

811. MLCL (2-16:1, 3-16:1, 4-18:1):PC (1-16:1, 2-18:1) acyltransferase, mitochondrial membrane (No1)
   monolysocardiolipin (2-16:1, 3-16:1, 4-18:1) [mitochondrial membrane] + phosphatidylcholine (1-16:1, 2-18:1) [mitochondrial membrane] + 8.2305e-06 prot_Q06510 [cytoplasm] → cardiolipin (1-18:1, 2-16:1, 3-16:1, 4-18:1) [mitochondrial membrane] + 1-acylglycerophosphocholine (16:1) [mitochondrial membrane]
   Genes: TAZ1

812. MLCL (2-16:1, 3-16:1, 4-18:1):PC (1-18:0, 2-18:1) acyltransferase, mitochondrial membrane (reversible) (No1)
   cardiolipin (1-18:1, 2-16:1, 3-16:1, 4-18:1) [mitochondrial membrane] + 1-acylglycerophosphocholine (18:0) [mitochondrial membrane] + 8.2305e-06 prot_Q06510 [cytoplasm] → monolysocardiolipin (2-16:1, 3-16:1, 4-18:1) [mitochondrial membrane] + phosphatidylcholine (1-18:0, 2-18:1) [mitochondrial membrane]
   Genes: TAZ1

813. MLCL (2-16:1, 3-16:1, 4-18:1):PC (1-18:0, 2-18:1) acyltransferase, mitochondrial membrane (No1)
   monolysocardiolipin (2-16:1, 3-16:1, 4-18:1) [mitochondrial membrane] + phosphatidylcholine (1-18:0, 2-18:1) [mitochondrial membrane] + 8.2305e-06 prot_Q06510 [cytoplasm] → cardiolipin (1-18:1, 2-16:1, 3-16:1, 4-18:1) [mitochondrial membrane] + 1-acylglycerophosphocholine (18:0) [mitochondrial membrane]
   Genes: TAZ1

814. MLCL (2-16:1, 3-16:1, 4-18:1):PC (1-18:1, 2-18:1) acyltransferase, mitochondrial membrane (reversible) (No1)
   cardiolipin (1-18:1, 2-16:1, 3-16:1, 4-18:1) [mitochondrial membrane] + 1-acylglycerophosphocholine (18:1) [mitochondrial membrane] + 8.2305e-06 prot_Q06510 [cytoplasm] → monolysocardiolipin (2-16:1, 3-16:1, 4-18:1) [mitochondrial membrane] + phosphatidylcholine (1-18:1, 2-18:1) [mitochondrial membrane]
   Genes: TAZ1

815. MLCL (2-16:1, 3-16:1, 4-18:1):PC (1-18:1, 2-18:1) acyltransferase, mitochondrial membrane (No1)
   monolysocardiolipin (2-16:1, 3-16:1, 4-18:1) [mitochondrial membrane] + phosphatidylcholine (1-18:1, 2-18:1) [mitochondrial membrane] + 8.2305e-06 prot_Q06510 [cytoplasm] → cardiolipin (1-18:1, 2-16:1, 3-16:1, 4-18:1) [mitochondrial membrane] + 1-acylglycerophosphocholine (18:1) [mitochondrial membrane]
   Genes: TAZ1

816. MLCL (1-18:1, 2-16:1, 4-18:1):PC (1-16:0, 2-16:1) acyltransferase, mitochondrial membrane (reversible) (No1)
   cardiolipin (1-18:1, 2-16:1, 3-16:1, 4-18:1) [mitochondrial membrane] + 1-acylglycerophosphocholine (16:0) [mitochondrial membrane] + 8.2305e-06 prot_Q06510 [cytoplasm] → monolysocardiolipin (1-18:1, 2-16:1, 4-18:1) [mitochondrial membrane] + phosphatidylcholine (1-16:0, 2-16:1) [mitochondrial membrane]
   Genes: TAZ1

817. MLCL (1-18:1, 2-16:1, 4-18:1):PC (1-16:1, 2-16:1) acyltransferase, mitochondrial membrane (No1)
   monolysocardiolipin (1-18:1, 2-16:1, 4-18:1) [mitochondrial membrane] + phosphatidylcholine (1-16:1, 2-16:1) [mitochondrial membrane] + 8.2305e-06 prot_Q06510 [cytoplasm] → cardiolipin (1-18:1, 2-16:1, 3-16:1, 4-18:1) [mitochondrial membrane] + 1-acylglycerophosphocholine (16:1) [mitochondrial membrane]
   Genes: TAZ1

818. MLCL (1-18:1, 2-16:1, 4-18:1):PC (1-16:1, 2-16:1) acyltransferase, mitochondrial membrane (reversible) (No1)
   cardiolipin (1-18:1, 2-16:1, 3-16:1, 4-18:1) [mitochondrial membrane] + 1-acylglycerophosphocholine (16:1) [mitochondrial membrane] + 8.2305e-06 prot_Q06510 [cytoplasm] → monolysocardiolipin (1-18:1, 2-16:1, 4-18:1) [mitochondrial membrane] + phosphatidylcholine (1-16:1, 2-16:1) [mitochondrial membrane]
   Genes: TAZ1

819. MLCL (1-18:1, 2-16:1, 4-18:1):PC (1-18:0, 2-16:1) acyltransferase, mitochondrial membrane (No1)
   monolysocardiolipin (1-18:1, 2-16:1, 4-18:1) [mitochondrial membrane] + phosphatidylcholine (1-18:0, 2-16:1) [mitochondrial membrane] + 8.2305e-06 prot_Q06510 [cytoplasm] → cardiolipin (1-18:1, 2-16:1, 3-16:1, 4-18:1) [mitochondrial membrane] + 1-acylglycerophosphocholine (18:0) [mitochondrial membrane]
   Genes: TAZ1

820. MLCL (1-18:1, 2-16:1, 4-18:1):PC (1-18:0, 2-16:1) acyltransferase, mitochondrial membrane (reversible) (No1)
   cardiolipin (1-18:1, 2-16:1, 3-16:1, 4-18:1) [mitochondrial membrane] + 1-acylglycerophosphocholine (18:0) [mitochondrial membrane] + 8.2305e-06 prot_Q06510 [cytoplasm] → monolysocardiolipin (1-18:1, 2-16:1, 4-18:1) [mitochondrial membrane] + phosphatidylcholine (1-18:0, 2-16:1) [mitochondrial membrane]
   Genes: TAZ1

821. MLCL (1-18:1, 2-16:1, 4-18:1):PC (1-18:1, 2-16:1) acyltransferase, mitochondrial membrane (No1)
   monolysocardiolipin (1-18:1, 2-16:1, 4-18:1) [mitochondrial membrane] + phosphatidylcholine (1-18:1, 2-16:1) [mitochondrial membrane] + 8.2305e-06 prot_Q06510 [cytoplasm] → cardiolipin (1-18:1, 2-16:1, 3-16:1, 4-18:1) [mitochondrial membrane] + 1-acylglycerophosphocholine (18:1) [mitochondrial membrane]
   Genes: TAZ1

822. MLCL (1-18:1, 2-16:1, 4-18:1):PC (1-18:1, 2-16:1) acyltransferase, mitochondrial membrane (reversible) (No1)
   cardiolipin (1-18:1, 2-16:1, 3-16:1, 4-18:1) [mitochondrial membrane] + 1-acylglycerophosphocholine (18:1) [mitochondrial membrane] + 8.2305e-06 prot_Q06510 [cytoplasm] → monolysocardiolipin (1-18:1, 2-16:1, 4-18:1) [mitochondrial membrane] + phosphatidylcholine (1-18:1, 2-16:1) [mitochondrial membrane]
   Genes: TAZ1

823. MLCL (1-18:1, 2-16:1, 4-18:1):PC (1-16:0, 2-18:1) acyltransferase, mitochondrial membrane (No1)
   monolysocardiolipin (1-18:1, 2-16:1, 4-18:1) [mitochondrial membrane] + phosphatidylcholine (1-16:0, 2-18:1) [mitochondrial membrane] + 8.2305e-06 prot_Q06510 [cytoplasm] → 1-acylglycerophosphocholine (16:0) [mitochondrial membrane] + cardiolipin (1-18:1, 2-16:1, 3-18:1, 4-18:1) [mitochondrial membrane]
   Genes: TAZ1

824. MLCL (2-16:1, 3-16:0, 4-16:1):PC (1-16:0, 2-16:1) acyltransferase, mitochondrial membrane (reversible) (No1)
   cardiolipin (1-16:1, 2-16:1, 3-16:0, 4-16:1) [mitochondrial membrane] + 1-acylglycerophosphocholine (16:0) [mitochondrial membrane] + 8.2305e-06 prot_Q06510 [cytoplasm] → monolysocardiolipin (2-16:1, 3-16:0, 4-16:1) [mitochondrial membrane] + phosphatidylcholine (1-16:0, 2-16:1) [mitochondrial membrane]
   Genes: TAZ1

825. MLCL (2-16:1, 3-16:0, 4-16:1):PC (1-16:1, 2-16:1) acyltransferase, mitochondrial membrane (No1)
   monolysocardiolipin (2-16:1, 3-16:0, 4-16:1) [mitochondrial membrane] + phosphatidylcholine (1-16:1, 2-16:1) [mitochondrial membrane] + 8.2305e-06 prot_Q06510 [cytoplasm] → cardiolipin (1-16:1, 2-16:1, 3-16:0, 4-16:1) [mitochondrial membrane] + 1-acylglycerophosphocholine (16:1) [mitochondrial membrane]
   Genes: TAZ1

826. MLCL (2-16:1, 3-16:0, 4-16:1):PC (1-16:1, 2-16:1) acyltransferase, mitochondrial membrane (reversible) (No1)
   cardiolipin (1-16:1, 2-16:1, 3-16:0, 4-16:1) [mitochondrial membrane] + 1-acylglycerophosphocholine (16:1) [mitochondrial membrane] + 8.2305e-06 prot_Q06510 [cytoplasm] → monolysocardiolipin (2-16:1, 3-16:0, 4-16:1) [mitochondrial membrane] + phosphatidylcholine (1-16:1, 2-16:1) [mitochondrial membrane]
   Genes: TAZ1

827. MLCL (2-16:1, 3-16:0, 4-16:1):PC (1-18:0, 2-16:1) acyltransferase, mitochondrial membrane (No1)
   monolysocardiolipin (2-16:1, 3-16:0, 4-16:1) [mitochondrial membrane] + phosphatidylcholine (1-18:0, 2-16:1) [mitochondrial membrane] + 8.2305e-06 prot_Q06510 [cytoplasm] → cardiolipin (1-16:1, 2-16:1, 3-16:0, 4-16:1) [mitochondrial membrane] + 1-acylglycerophosphocholine (18:0) [mitochondrial membrane]
   Genes: TAZ1

828. MLCL (2-16:1, 3-16:0, 4-16:1):PC (1-18:0, 2-16:1) acyltransferase, mitochondrial membrane (reversible) (No1)
   cardiolipin (1-16:1, 2-16:1, 3-16:0, 4-16:1) [mitochondrial membrane] + 1-acylglycerophosphocholine (18:0) [mitochondrial membrane] + 8.2305e-06 prot_Q06510 [cytoplasm] → monolysocardiolipin (2-16:1, 3-16:0, 4-16:1) [mitochondrial membrane] + phosphatidylcholine (1-18:0, 2-16:1) [mitochondrial membrane]
   Genes: TAZ1

829. MLCL (2-16:1, 3-16:0, 4-16:1):PC (1-18:1, 2-16:1) acyltransferase, mitochondrial membrane (No1)
   monolysocardiolipin (2-16:1, 3-16:0, 4-16:1) [mitochondrial membrane] + phosphatidylcholine (1-18:1, 2-16:1) [mitochondrial membrane] + 8.2305e-06 prot_Q06510 [cytoplasm] → cardiolipin (1-16:1, 2-16:1, 3-16:0, 4-16:1) [mitochondrial membrane] + 1-acylglycerophosphocholine (18:1) [mitochondrial membrane]
   Genes: TAZ1

830. MLCL (2-16:1, 3-16:0, 4-16:1):PC (1-18:1, 2-16:1) acyltransferase, mitochondrial membrane (reversible) (No1)
   cardiolipin (1-16:1, 2-16:1, 3-16:0, 4-16:1) [mitochondrial membrane] + 1-acylglycerophosphocholine (18:1) [mitochondrial membrane] + 8.2305e-06 prot_Q06510 [cytoplasm] → monolysocardiolipin (2-16:1, 3-16:0, 4-16:1) [mitochondrial membrane] + phosphatidylcholine (1-18:1, 2-16:1) [mitochondrial membrane]
   Genes: TAZ1

831. MLCL (2-16:1, 3-16:0, 4-16:1):PC (1-16:0, 2-18:1) acyltransferase, mitochondrial membrane (No1)
   monolysocardiolipin (2-16:1, 3-16:0, 4-16:1) [mitochondrial membrane] + phosphatidylcholine (1-16:0, 2-18:1) [mitochondrial membrane] + 8.2305e-06 prot_Q06510 [cytoplasm] → cardiolipin (1-18:1, 2-16:1, 3-16:0, 4-16:1) [mitochondrial membrane] + 1-acylglycerophosphocholine (16:0) [mitochondrial membrane]
   Genes: TAZ1

832. MLCL (2-16:1, 3-16:0, 4-16:1):PC (1-16:0, 2-18:1) acyltransferase, mitochondrial membrane (reversible) (No1)
   cardiolipin (1-18:1, 2-16:1, 3-16:0, 4-16:1) [mitochondrial membrane] + 1-acylglycerophosphocholine (16:0) [mitochondrial membrane] + 8.2305e-06 prot_Q06510 [cytoplasm] → monolysocardiolipin (2-16:1, 3-16:0, 4-16:1) [mitochondrial membrane] + phosphatidylcholine (1-16:0, 2-18:1) [mitochondrial membrane]
   Genes: TAZ1

833. MLCL (2-16:1, 3-16:0, 4-16:1):PC (1-16:1, 2-18:1) acyltransferase, mitochondrial membrane (No1)
   monolysocardiolipin (2-16:1, 3-16:0, 4-16:1) [mitochondrial membrane] + phosphatidylcholine (1-16:1, 2-18:1) [mitochondrial membrane] + 8.2305e-06 prot_Q06510 [cytoplasm] → cardiolipin (1-18:1, 2-16:1, 3-16:0, 4-16:1) [mitochondrial membrane] + 1-acylglycerophosphocholine (16:1) [mitochondrial membrane]
   Genes: TAZ1

834. MLCL (2-16:1, 3-16:0, 4-16:1):PC (1-16:1, 2-18:1) acyltransferase, mitochondrial membrane (reversible) (No1)
   cardiolipin (1-18:1, 2-16:1, 3-16:0, 4-16:1) [mitochondrial membrane] + 1-acylglycerophosphocholine (16:1) [mitochondrial membrane] + 8.2305e-06 prot_Q06510 [cytoplasm] → monolysocardiolipin (2-16:1, 3-16:0, 4-16:1) [mitochondrial membrane] + phosphatidylcholine (1-16:1, 2-18:1) [mitochondrial membrane]
   Genes: TAZ1

835. MLCL (2-16:1, 3-16:0, 4-16:1):PC (1-18:0, 2-18:1) acyltransferase, mitochondrial membrane (No1)
   monolysocardiolipin (2-16:1, 3-16:0, 4-16:1) [mitochondrial membrane] + phosphatidylcholine (1-18:0, 2-18:1) [mitochondrial membrane] + 8.2305e-06 prot_Q06510 [cytoplasm] → cardiolipin (1-18:1, 2-16:1, 3-16:0, 4-16:1) [mitochondrial membrane] + 1-acylglycerophosphocholine (18:0) [mitochondrial membrane]
   Genes: TAZ1

836. MLCL (2-16:1, 3-16:0, 4-16:1):PC (1-18:0, 2-18:1) acyltransferase, mitochondrial membrane (reversible) (No1)
   cardiolipin (1-18:1, 2-16:1, 3-16:0, 4-16:1) [mitochondrial membrane] + 1-acylglycerophosphocholine (18:0) [mitochondrial membrane] + 8.2305e-06 prot_Q06510 [cytoplasm] → monolysocardiolipin (2-16:1, 3-16:0, 4-16:1) [mitochondrial membrane] + phosphatidylcholine (1-18:0, 2-18:1) [mitochondrial membrane]
   Genes: TAZ1

837. MLCL (2-16:1, 3-16:0, 4-18:1):PC (1-18:0, 2-18:1) acyltransferase, mitochondrial membrane (No1)
   monolysocardiolipin (2-16:1, 3-16:0, 4-18:1) [mitochondrial membrane] + phosphatidylcholine (1-18:0, 2-18:1) [mitochondrial membrane] + 8.2305e-06 prot_Q06510 [cytoplasm] → cardiolipin (1-18:1, 2-16:1, 3-16:0, 4-18:1) [mitochondrial membrane] + 1-acylglycerophosphocholine (18:0) [mitochondrial membrane]
   Genes: TAZ1

838. MLCL (2-16:1, 3-16:0, 4-18:1):PC (1-16:0, 2-18:1) acyltransferase, mitochondrial membrane (reversible) (No1)
   cardiolipin (1-18:1, 2-16:1, 3-16:0, 4-18:1) [mitochondrial membrane] + 1-acylglycerophosphocholine (16:0) [mitochondrial membrane] + 8.2305e-06 prot_Q06510 [cytoplasm] → monolysocardiolipin (2-16:1, 3-16:0, 4-18:1) [mitochondrial membrane] + phosphatidylcholine (1-16:0, 2-18:1) [mitochondrial membrane]
   Genes: TAZ1

839. MLCL (2-16:1, 3-16:0, 4-18:1):PC (1-16:0, 2-16:1) acyltransferase, mitochondrial membrane (No1)
   monolysocardiolipin (2-16:1, 3-16:0, 4-18:1) [mitochondrial membrane] + phosphatidylcholine (1-16:0, 2-16:1) [mitochondrial membrane] + 8.2305e-06 prot_Q06510 [cytoplasm] → cardiolipin (1-16:1, 2-16:1, 3-16:0, 4-18:1) [mitochondrial membrane] + 1-acylglycerophosphocholine (16:0) [mitochondrial membrane]
   Genes: TAZ1

840. CL (1-16:1, 2-16:1, 3-16:0, 4-18:1) phospholipase (3-position), mitochondrial membrane (No1)
   H2O [mitochondrial membrane] + cardiolipin (1-16:1, 2-16:1, 3-16:0, 4-18:1) [mitochondrial membrane] + 1.7253e-06 prot_P53264 [cytoplasm] → H+ [mitochondrial membrane] + palmitate [mitochondrial membrane] + monolysocardiolipin (1-16:1, 2-16:1, 4-18:1) [mitochondrial membrane]
   Genes: CLD1

841. MLCL (1-16:1, 2-16:1, 4-18:1):PC (1-16:0, 2-16:1) acyltransferase, mitochondrial membrane (No1)
   monolysocardiolipin (1-16:1, 2-16:1, 4-18:1) [mitochondrial membrane] + phosphatidylcholine (1-16:0, 2-16:1) [mitochondrial membrane] + 8.2305e-06 prot_Q06510 [cytoplasm] → cardiolipin (1-16:1, 2-16:1, 3-16:1, 4-18:1) [mitochondrial membrane] + 1-acylglycerophosphocholine (16:0) [mitochondrial membrane]
   Genes: TAZ1

842. MLCL (1-16:1, 2-16:1, 4-18:1):PC (1-16:0, 2-16:1) acyltransferase, mitochondrial membrane (reversible) (No1)
   cardiolipin (1-16:1, 2-16:1, 3-16:1, 4-18:1) [mitochondrial membrane] + 1-acylglycerophosphocholine (16:0) [mitochondrial membrane] + 8.2305e-06 prot_Q06510 [cytoplasm] → monolysocardiolipin (1-16:1, 2-16:1, 4-18:1) [mitochondrial membrane] + phosphatidylcholine (1-16:0, 2-16:1) [mitochondrial membrane]
   Genes: TAZ1

843. MLCL (1-16:1, 2-16:1, 4-18:1):PC (1-16:1, 2-16:1) acyltransferase, mitochondrial membrane (No1)
   monolysocardiolipin (1-16:1, 2-16:1, 4-18:1) [mitochondrial membrane] + phosphatidylcholine (1-16:1, 2-16:1) [mitochondrial membrane] + 8.2305e-06 prot_Q06510 [cytoplasm] → cardiolipin (1-16:1, 2-16:1, 3-16:1, 4-18:1) [mitochondrial membrane] + 1-acylglycerophosphocholine (16:1) [mitochondrial membrane]
   Genes: TAZ1

844. MLCL (1-16:1, 2-16:1, 4-18:1):PC (1-16:1, 2-16:1) acyltransferase, mitochondrial membrane (reversible) (No1)
   cardiolipin (1-16:1, 2-16:1, 3-16:1, 4-18:1) [mitochondrial membrane] + 1-acylglycerophosphocholine (16:1) [mitochondrial membrane] + 8.2305e-06 prot_Q06510 [cytoplasm] → monolysocardiolipin (1-16:1, 2-16:1, 4-18:1) [mitochondrial membrane] + phosphatidylcholine (1-16:1, 2-16:1) [mitochondrial membrane]
   Genes: TAZ1

845. MLCL (1-16:1, 2-16:1, 4-18:1):PC (1-18:0, 2-16:1) acyltransferase, mitochondrial membrane (No1)
   monolysocardiolipin (1-16:1, 2-16:1, 4-18:1) [mitochondrial membrane] + phosphatidylcholine (1-18:0, 2-16:1) [mitochondrial membrane] + 8.2305e-06 prot_Q06510 [cytoplasm] → cardiolipin (1-16:1, 2-16:1, 3-16:1, 4-18:1) [mitochondrial membrane] + 1-acylglycerophosphocholine (18:0) [mitochondrial membrane]
   Genes: TAZ1

846. MLCL (1-16:1, 2-16:1, 4-18:1):PC (1-18:0, 2-16:1) acyltransferase, mitochondrial membrane (reversible) (No1)
   cardiolipin (1-16:1, 2-16:1, 3-16:1, 4-18:1) [mitochondrial membrane] + 1-acylglycerophosphocholine (18:0) [mitochondrial membrane] + 8.2305e-06 prot_Q06510 [cytoplasm] → monolysocardiolipin (1-16:1, 2-16:1, 4-18:1) [mitochondrial membrane] + phosphatidylcholine (1-18:0, 2-16:1) [mitochondrial membrane]
   Genes: TAZ1

847. MLCL (1-16:1, 2-16:1, 4-18:1):PC (1-18:1, 2-16:1) acyltransferase, mitochondrial membrane (No1)
   monolysocardiolipin (1-16:1, 2-16:1, 4-18:1) [mitochondrial membrane] + phosphatidylcholine (1-18:1, 2-16:1) [mitochondrial membrane] + 8.2305e-06 prot_Q06510 [cytoplasm] → cardiolipin (1-16:1, 2-16:1, 3-16:1, 4-18:1) [mitochondrial membrane] + 1-acylglycerophosphocholine (18:1) [mitochondrial membrane]
   Genes: TAZ1

848. MLCL (1-16:1, 2-16:1, 4-18:1):PC (1-18:1, 2-16:1) acyltransferase, mitochondrial membrane (reversible) (No1)
   cardiolipin (1-16:1, 2-16:1, 3-16:1, 4-18:1) [mitochondrial membrane] + 1-acylglycerophosphocholine (18:1) [mitochondrial membrane] + 8.2305e-06 prot_Q06510 [cytoplasm] → monolysocardiolipin (1-16:1, 2-16:1, 4-18:1) [mitochondrial membrane] + phosphatidylcholine (1-18:1, 2-16:1) [mitochondrial membrane]
   Genes: TAZ1

849. MLCL (1-16:1, 2-16:1, 4-18:1):PC (1-16:0, 2-18:1) acyltransferase, mitochondrial membrane (No1)
   monolysocardiolipin (1-16:1, 2-16:1, 4-18:1) [mitochondrial membrane] + phosphatidylcholine (1-16:0, 2-18:1) [mitochondrial membrane] + 8.2305e-06 prot_Q06510 [cytoplasm] → 1-acylglycerophosphocholine (16:0) [mitochondrial membrane] + cardiolipin (1-16:1, 2-16:1, 3-18:1, 4-18:1) [mitochondrial membrane]
   Genes: TAZ1

850. MLCL (2-16:1, 3-16:0, 4-18:1):PC (1-16:0, 2-16:1) acyltransferase, mitochondrial membrane (reversible) (No1)
   cardiolipin (1-16:1, 2-16:1, 3-16:0, 4-18:1) [mitochondrial membrane] + 1-acylglycerophosphocholine (16:0) [mitochondrial membrane] + 8.2305e-06 prot_Q06510 [cytoplasm] → monolysocardiolipin (2-16:1, 3-16:0, 4-18:1) [mitochondrial membrane] + phosphatidylcholine (1-16:0, 2-16:1) [mitochondrial membrane]
   Genes: TAZ1

851. MLCL (2-16:1, 3-16:0, 4-18:1):PC (1-16:1, 2-16:1) acyltransferase, mitochondrial membrane (No1)
   monolysocardiolipin (2-16:1, 3-16:0, 4-18:1) [mitochondrial membrane] + phosphatidylcholine (1-16:1, 2-16:1) [mitochondrial membrane] + 8.2305e-06 prot_Q06510 [cytoplasm] → cardiolipin (1-16:1, 2-16:1, 3-16:0, 4-18:1) [mitochondrial membrane] + 1-acylglycerophosphocholine (16:1) [mitochondrial membrane]
   Genes: TAZ1

852. MLCL (2-16:1, 3-16:0, 4-18:1):PC (1-16:1, 2-16:1) acyltransferase, mitochondrial membrane (reversible) (No1)
   cardiolipin (1-16:1, 2-16:1, 3-16:0, 4-18:1) [mitochondrial membrane] + 1-acylglycerophosphocholine (16:1) [mitochondrial membrane] + 8.2305e-06 prot_Q06510 [cytoplasm] → monolysocardiolipin (2-16:1, 3-16:0, 4-18:1) [mitochondrial membrane] + phosphatidylcholine (1-16:1, 2-16:1) [mitochondrial membrane]
   Genes: TAZ1

853. MLCL (2-16:1, 3-16:0, 4-18:1):PC (1-18:0, 2-16:1) acyltransferase, mitochondrial membrane (No1)
   monolysocardiolipin (2-16:1, 3-16:0, 4-18:1) [mitochondrial membrane] + phosphatidylcholine (1-18:0, 2-16:1) [mitochondrial membrane] + 8.2305e-06 prot_Q06510 [cytoplasm] → cardiolipin (1-16:1, 2-16:1, 3-16:0, 4-18:1) [mitochondrial membrane] + 1-acylglycerophosphocholine (18:0) [mitochondrial membrane]
   Genes: TAZ1

854. MLCL (2-16:1, 3-16:0, 4-18:1):PC (1-18:0, 2-16:1) acyltransferase, mitochondrial membrane (reversible) (No1)
   cardiolipin (1-16:1, 2-16:1, 3-16:0, 4-18:1) [mitochondrial membrane] + 1-acylglycerophosphocholine (18:0) [mitochondrial membrane] + 8.2305e-06 prot_Q06510 [cytoplasm] → monolysocardiolipin (2-16:1, 3-16:0, 4-18:1) [mitochondrial membrane] + phosphatidylcholine (1-18:0, 2-16:1) [mitochondrial membrane]
   Genes: TAZ1

855. MLCL (2-16:1, 3-16:0, 4-18:1):PC (1-18:1, 2-16:1) acyltransferase, mitochondrial membrane (No1)
   monolysocardiolipin (2-16:1, 3-16:0, 4-18:1) [mitochondrial membrane] + phosphatidylcholine (1-18:1, 2-16:1) [mitochondrial membrane] + 8.2305e-06 prot_Q06510 [cytoplasm] → cardiolipin (1-16:1, 2-16:1, 3-16:0, 4-18:1) [mitochondrial membrane] + 1-acylglycerophosphocholine (18:1) [mitochondrial membrane]
   Genes: TAZ1

856. MLCL (2-16:1, 3-16:0, 4-18:1):PC (1-18:1, 2-16:1) acyltransferase, mitochondrial membrane (reversible) (No1)
   cardiolipin (1-16:1, 2-16:1, 3-16:0, 4-18:1) [mitochondrial membrane] + 1-acylglycerophosphocholine (18:1) [mitochondrial membrane] + 8.2305e-06 prot_Q06510 [cytoplasm] → monolysocardiolipin (2-16:1, 3-16:0, 4-18:1) [mitochondrial membrane] + phosphatidylcholine (1-18:1, 2-16:1) [mitochondrial membrane]
   Genes: TAZ1

Subsystem: Glycerophospholipid metabolism